Protein homeostasis > autophagy > nucleation complexes > auxiliary ATG6-stability component TRAF1
Carica papaya, MapMan bin assignment (PLAZA 5.0)

Identifier: 19.3.2.3
Parent bin: Protein homeostasis > autophagy > nucleation complexes

Genes assigned to this bin (1):
- Cpa.g.sc44.110
